L-phenylalanine degradation in Legionella israelensis

Class: Amino-acid degradation. Proteins placed by automatic annotation (unreviewed entries).

Sub-pathway: acetoacetate and fumarate from L-phenylalanine
Step 1 of 6: phenylalanine 4-monooxygenase (EC 1.14.16.1). Genes: Lisr_2234 (A0A0W0V709)
  (6R)-L-erythro-5,6,7,8-tetrahydrobiopterin + L-phenylalanine + O2 = (4aS,6R)-4a-hydroxy-L-erythro-5,6,7,8-tetrahydrobiopterin + L-tyrosine [RHEA:20273]
